Lipopolysaccharide Biosynthesis / Recycling in Acidihalobacter prosperus F5
Subsystem of EMBL GEMs Acidihalobacter prosperus F5, a genome-scale metabolic model of Acidihalobacter prosperus F5. It holds 38 reactions and 26 genes.
The model file names no subsystems; reactions are grouped by the subsystem or pathway that their identifiers have in BiGG, VMH, KEGG or MetaCyc, so a group may be only a fragment of its pathway.

1. 3-deoxy -D-manno-octulosonic -acid 8-phosphate synthase (KDOPS), EC 2.5.1.55
   D-Arabinose 5-phosphate + H2O + Phosphoenolpyruvate => 3-Deoxy-D-manno-octulosonate 8-phosphate + Phosphate  (cytosol)
   Genes: WP_070078567.1

2. 3-deoxy-manno-octulosonate-8-phosphatase (KDOPP), EC 3.1.3.45
   H2O + 3-Deoxy-D-manno-octulosonate 8-phosphate => 3-Deoxy-D-manno-2-octulosonate + Phosphate  (cytosol)
   Genes: WP_070079383.1

3. 3-deoxy-manno-octulosonate cytidylyltransferase (KDOCT2), EC 2.7.7.38
   CTP + 3-Deoxy-D-manno-2-octulosonate => CMP-3-deoxy-D-manno-octulosonate + Diphosphate  (cytosol)
   Genes: WP_070078400.1

4. 3-deoxy-D-manno-octulosonic acid transferase (MOAT), EC 2.4.99.12
   CMP-3-deoxy-D-manno-octulosonate + 2,3,2'3'-Tetrakis(beta-hydroxymyristoyl)-D-glucosaminyl-1,6-beta-D-glucosamine 1,4'-bisphosphate => CMP + H+ + KDO-lipid IV(A)  (cytosol)
   Genes: WP_070079838.1

5. 3-deoxy-D-manno-octulosonic acid transferase (MOAT2), EC 2.4.99.13
   CMP-3-deoxy-D-manno-octulosonate + KDO-lipid IV(A) => CMP + H+ + KDO(2)-lipid IV(A)  (cytosol)
   Genes: WP_070079838.1

6. Endotoxin Synthesis (lauroyl transferase) (EDTXS1), EC 2.3.1.241
   Dodecanoyl-ACP (n-C12:0ACP) + KDO(2)-lipid IV(A) => Acyl carrier protein + KDO(2)-lipid IV(A) with laurate  (cytosol)
   Genes: WP_070077126.1 or WP_070077447.1

7. UDP-N-acetylglucosamine acyltransferase (UAGAAT), EC 2.3.1.129
   (R)-3-Hydroxytetradecanoyl-[acyl-carrier protein] + UDP-N-acetyl-D-glucosamine <=> Acyl carrier protein + UDP-3-O-(3-hydroxytetradecanoyl)-N-acetylglucosamine  (cytosol)
   Genes: WP_070080019.1 or (WP_070078477.1 and WP_070080019.1)

8. UDP-3-O-acetylglucosamine deacetylase (UHGADA), EC 3.5.1.108
   H2O + UDP-3-O-(3-hydroxytetradecanoyl)-N-acetylglucosamine => Acetate + UDP-3-O-(3-hydroxytetradecanoyl)-D-glucosamine  (cytosol)
   Genes: WP_083251434.1

9. UDP-3-O-(3-hydroxymyristoyl)glucosamine acyltransferase (U23GAAT), EC 2.3.1.191
   (R)-3-Hydroxytetradecanoyl-[acyl-carrier protein] + UDP-3-O-(3-hydroxytetradecanoyl)-D-glucosamine => Acyl carrier protein + H+ + UDP-2,3-bis(3-hydroxytetradecanoyl)glucosamine  (cytosol)
   Genes: WP_083251320.1

10. Lipid A disaccaride synthase (LPADSS), EC 2.4.1.182
   2,3-Bis(3-hydroxytetradecanoyl)-beta-D-glucosaminyl 1-phosphate + UDP-2,3-bis(3-hydroxytetradecanoyl)glucosamine => H+ + Lipid A Disaccharide + UDP  (cytosol)
   Genes: WP_070078722.1

11. Tetraacyldisaccharide 4'kinase (TDSK), EC 2.7.1.130
   ATP + Lipid A Disaccharide => ADP + H+ + 2,3,2'3'-Tetrakis(beta-hydroxymyristoyl)-D-glucosaminyl-1,6-beta-D-glucosamine 1,4'-bisphosphate  (cytosol)
   Genes: WP_070079981.1

12. UDP-sugar hydrolase (USHD), EC 3.6.1.54
   H2O + UDP-2,3-bis(3-hydroxytetradecanoyl)glucosamine => 2 H+ + 2,3-Bis(3-hydroxytetradecanoyl)-beta-D-glucosaminyl 1-phosphate + UMP  (cytosol)
   Genes: WP_070077545.1 or WP_070077886.1

13. Endotoxin Synthesis (myristoyl transferase) (EDTXS2), EC 2.3.1.243
   KDO(2)-lipid IV(A) with laurate + Myristoyl-ACP (n-C14:0ACP) => Acyl carrier protein + KDO(2)-lipid (A)  (cytosol)
   Genes: WP_083251278.1

14. Heptosyltransferase I (LPS core synthesis) (HEPT1), EC 2.4
   ADP-L-glycero-D-manno-heptose + KDO(2)-lipid (A) => ADP + H+ + Heptosyl-kdo2-lipidA  (cytosol)
   Genes: WP_070077439.1

15. Heptosyltransferase II (LPS core synthesis) (HEPT2), EC 2
   ADP-L-glycero-D-manno-heptose + Heptosyl-kdo2-lipidA => ADP + H+ + Heptosyl-heptosyl-kdo2-lipidA  (cytosol)
   Genes: WP_070077438.1 or WP_070077443.1

16. LPS heptose kinase I (LPS core synthesis) (HEPK1)
   ATP + Heptosyl-heptosyl-kdo2-lipidA => ADP + H+ + Phospho-heptosyl-heptosyl-kdo2-lipidA  (cytosol)

17. Heptosyltransferase III (LPS core synthesis) (HEPT3)
   ADP-L-glycero-D-manno-heptose + Phospho-heptosyl-heptosyl-kdo2-lipidA => ADP + H+ + Heptosyl-phospho-heptosyl-heptosyl-kdo2-lipidA  (cytosol)
   Genes: WP_070077446.1

18. LPS heptose kinase II (LPS core synthesis) (HEPK2)
   ATP + Heptosyl-phospho-heptosyl-heptosyl-kdo2-lipidA => ADP + H+ + Phospho-heptosyl-phospho-heptosyl-heptosyl-kdo2-lipidA  (cytosol)

19. 3-deoxy-D-manno-octulosonic acid transferase III (LPS core biosynthesis) (MOAT3C)
   CMP-3-deoxy-D-manno-octulosonate + Phospho-heptosyl-phospho-heptosyl-heptosyl-kdo2-lipidA => CMP + H+ + Kdo-phospho-heptosyl-phospho-heptosyl-heptosyl-kdo2-lipidA  (cytosol)

20. Rhamnosyltransferase I (LPS core biosynthesis) (RHAT1)
   DTDP-L-rhamnose + Kdo-phospho-heptosyl-phospho-heptosyl-heptosyl-kdo2-lipidA => DTDP + H+ + Inner core oligosaccharide lipid A (E coli)  (cytosol)

21. Glucosyltransferase I (LPS core synthesis) (GLCTR1)
   Inner core oligosaccharide lipid A (E coli) + UDPglucose => Glucosyl-inner core oligosaccharide lipid A + H+ + UDP  (cytosol)
   Genes: WP_070077854.1

22. Galactosyltransferase I (LPS core synthesis) (GALT1)
   Glucosyl-inner core oligosaccharide lipid A + UDPglucose => Galactosyl-glucosyl-inner core oligosaccharide lipid A + H+ + UDP  (cytosol)

23. Glucosyltransferase II (LPS core synthesis) (GLCTR2)
   Galactosyl-glucosyl-inner core oligosaccharide lipid A + UDPglucose => Glucosyl-galactosyl-glucosyl-inner core oligosaccharide lipid A + H+ + UDP  (cytosol)
   Genes: WP_070078875.1

24. Glucosyltransferase III (LPS core synthesis) (GLCTR3)
   Glucosyl-galactosyl-glucosyl-inner core oligosaccharide lipid A + UDPglucose => Glucosyl-glucosyl-galactosyl-glucosyl-inner core oligosaccharide lipid A + H+ + UDP  (cytosol)
   Genes: WP_070078875.1

25. Heptosyltransferase IV (LPS core synthesis) (HEPT4), EC 2.4.1.56
   ADP-L-glycero-D-manno-heptose + Glucosyl-glucosyl-galactosyl-glucosyl-inner core oligosaccharide lipid A => ADP + Core oligosaccharide lipid A + H+  (cytosol)

26. Core oligosaccharide lipid A transport via ABC system (periplasm) (COLIPAabcpp)
   ATP [cytosol] + Core oligosaccharide lipid A [cytosol] + H2O [cytosol] => ADP [cytosol] + H+ [cytosol] + Phosphate [cytosol] + Core oligosaccharide lipid A [periplasm]
   Genes: WP_070078397.1

27. Core oligosaccharide lipid A transport via vector (periplasm to extracellular) (COLIPAtex)
   Core oligosaccharide lipid A [periplasm] => Core oligosaccharide lipid A [extracellular space]

28. Lipid A transport via ABC system (periplasm) (LIPAabcpp)
   ATP [cytosol] + H2O [cytosol] + KDO(2)-lipid (A) [cytosol] => ADP [cytosol] + H+ [cytosol] + Phosphate [cytosol] + KDO(2)-lipid (A) [periplasm]
   Genes: WP_070078077.1 or WP_070078397.1

29. Lipid A transport via vector (periplasm to extracellular) (LIPAtex)
   KDO(2)-lipid (A) [periplasm] => KDO(2)-lipid (A) [extracellular space]

30. Endotoxin Synthesis (palmitoleoyl ACP) (EDTXS3)
   Cis-hexadec-9-enoyl-[acyl-carrier protein] (n-C16:1) + KDO(2)-lipid IV(A) => Acyl carrier protein + KDO(2)-lipid IV(A) with palmitoleoyl  (cytosol)
   Genes: WP_070077447.1

31. Endotoxin Synthesis (myristoyl transferase) (EDTXS4)
   KDO(2)-lipid IV(A) with palmitoleoyl + Myristoyl-ACP (n-C14:0ACP) => Acyl carrier protein + Cold adapted KDO(2)-lipid (A)  (cytosol)
   Genes: WP_083251278.1

32. Lipid (cold) A transport via ABC system (periplasm) (LIPACabcpp)
   ATP [cytosol] + H2O [cytosol] + Cold adapted KDO(2)-lipid (A) [cytosol] => ADP [cytosol] + H+ [cytosol] + Phosphate [cytosol] + Cold adapted KDO(2)-lipid (A) [periplasm]
   Genes: WP_070078397.1

33. Cold lipid A transport via vector (periplasm to extracellular) (CLIPAtex)
   Cold adapted KDO(2)-lipid (A) [periplasm] => Cold adapted KDO(2)-lipid (A) [extracellular space]

34. Sedoheptulose 7-phosphate isomerase (S7PI), EC 5.3.1.28
   Sedoheptulose 7-phosphate => D-Glycero-D-manno-heptose 7-phosphate  (cytosol)
   Genes: WP_070077145.1 or WP_083251437.1

35. D-glycero-D-manno-heptose 7-phosphate kinase (GMHEPK)
   ATP + D-Glycero-D-manno-heptose 7-phosphate => ADP + D-Glycero-D-manno-heptose 1,7-bisphosphate + H+  (cytosol)

36. D-glycero-D-manno-heptose 1,7-bisphosphate phosphatase (GMHEPPA)
   D-Glycero-D-manno-heptose 1,7-bisphosphate + H2O => D-Glycero-D-manno-heptose 1-phosphate + Phosphate  (cytosol)

37. D-glycero-D-manno-hepose 1-phosphate adenyltransferase (GMHEPAT), EC 2.7.7.70
   ATP + D-Glycero-D-manno-heptose 1-phosphate + H+ => ADP-D-glycero-D-manno-heptose + Diphosphate  (cytosol)

38. ADP-D-glycero-D-manno-heptose epimerase (AGMHE), EC 5.1.3.20
   ADP-D-glycero-D-manno-heptose => ADP-L-glycero-D-manno-heptose  (cytosol)
   Genes: WP_070077448.1

Genes: WP_070077448.1, WP_070078397.1, WP_070077126.1, WP_070077447.1, WP_083251278.1, WP_070077854.1, WP_070078875.1, WP_070077439.1, WP_070077438.1, WP_070077443.1, WP_070077446.1, WP_070078400.1, WP_070079383.1, WP_070078567.1, WP_070078077.1, WP_070078722.1, WP_070079838.1, WP_070077145.1, WP_083251437.1, WP_070079981.1, WP_083251320.1, WP_070080019.1, WP_070078477.1, WP_083251434.1, WP_070077545.1, WP_070077886.1